Sphingolipid metabolism in Cryptococcus amylolentus CBS 6039

Class: Lipid metabolism. Proteins placed by automatic annotation (unreviewed entries).

Other members. Genes: L202_02959 (A0A1E3HWZ5), L202_01479 (A0A1E3I430)
